# DNA damage response > base excision repair (BER) > DNA ligase (LIG1)

Organism: Solanum lycopersicum
Source: MapMan bin assignment (PLAZA 5.0)

Genes assigned to this bin (1):
- LOC101262281 (DNA ligase 1)

Identifier: 14.5.5
Parent bin: DNA damage response > base excision repair (BER)
